Organism: Hippolais icterina. Proteins placed by automatic annotation (unreviewed entries).

Sub-pathway: isopentenyl diphosphate from (R)-mevalonate
Step 1 of 3: mevalonate kinase (EC 2.7.1.36). Genes: Mvk (HIPICT_R06232, A0A7L2LL85)
  (R)-mevalonate + ATP = (R)-5-phosphomevalonate + ADP + H(+) [RHEA:17065]

Not placed at a step:
Other members. Genes: Pmvk (HIPICT_R07299, A0A7L2L9H8)

Pathway: isopentenyl diphosphate biosynthesis via mevalonate pathway (isoprenoid biosynthesis) in Hippolais icterina.
